Organism: Medicago truncatula
Source: MapMan bin assignment (PLAZA 5.0)

Genes assigned to this bin (27):
Medtr2g088470, Medtr5g005600, Medtr7g427700, Medtr0198s0030, Medtr5g029320, Medtr7g427710, Medtr0653s0010, Medtr1g101280, Medtr7g027605, Medtr7g027265, Medtr2g451350, Medtr2g083330, Medtr2g083350, Medtr2g030660, Medtr7g076080, Medtr6g027290, Medtr2g030600, Medtr6g477820, Medtr7g427690, Medtr2g030570, Medtr8g432540, Medtr2g030690, Medtr4g047800, Medtr0653s0020, Medtr1g105420,
Medtr5g046040, Medtr2g101720

MapMan bin: RNA biosynthesis > transcriptional regulation > Homeobox  transcription factor superfamily > transcription factor (HD-ZIP IV)
Identifier: 15.5.3.3
Parent bin: RNA biosynthesis > transcriptional regulation > Homeobox  transcription factor superfamily
